Organism: Chenopodium quinoa
Source: MapMan bin assignment (PLAZA 5.0)

Genes assigned to this bin (2):
- LOC110683785 (root phototropism protein 2-like)
- LOC110710195 (root phototropism protein 2-like)

MapMan bin: External stimuli response > light > UV-A/blue light > phototropin-mediated photoperception > phototropin signalling factor (RPT2)
Identifier: 26.1.2.2.4
Parent bin: External stimuli response > light > UV-A/blue light > phototropin-mediated photoperception
